FMN biosynthesis in Halomonas huangheensis

Class: Cofactor biosynthesis. Proteins placed by automatic annotation (unreviewed entries).

Sub-pathway: FMN from riboflavin (ATP route)
Step 1 of 1: riboflavin kinase (EC 2.7.1.26); FAD synthase (EC 2.7.7.2). Genes: BJB45_00810 (W1N3F3)
  riboflavin + ATP = FMN + ADP + H(+) [RHEA:14357]
  FMN + ATP + H(+) = FAD + diphosphate [RHEA:17237]
